Organism: Acer truncatum
Source: MapMan bin assignment (PLAZA 5.0)

Genes assigned to this bin (6):
Atru.chr11.535, Atru.chr2.856, Atru.chr3.2442, Atru.chr4.2227, Atru.chr7.2424, Atru.chr8.1297

MapMan bin: Cytoskeleton organisation > microtubular network > microtubule dynamics > microtubule-stabilizing factor (WDL)
Identifier: 20.1.5.2
Parent bin: Cytoskeleton organisation > microtubular network > microtubule dynamics
